Pathway: Peptidoglycan biosynthesis - Dactylococcopsis salina
KEGG pathway dsl00550
Organism: Dactylococcopsis salina (Prokaryotes > Bacteria > Cyanobacteriota > Dactylococcopsis)
Derived from the reference map by orthology, which does not show that the pathway is active here.
Only part of this genome's gene assignments is listed here.
Class: Metabolism > Glycan biosynthesis and metabolism

[Reactions]
* UDP-N-acetylmuramoyl-L-alanyl-gamma-D-glutamyl-L-lysine + D-Alanyl-D-alanine => UDPMurNAc(oyl-L-Ala-D-gamma-Glu-L-Lys-D-Ala-D-Ala). ATP + UDP-N-acetylmuramoyl-L-alanyl-gamma-D-glutamyl-L-lysine + D-Alanyl-D-alanine <=> ADP + Orthophosphate + UDPMurNAc(oyl-L-Ala-D-gamma-Glu-L-Lys-D-Ala-D-Ala) (R04573, EC 6.3.2.10). Catalysed by UDP-N-acetylmuramoyl-tripeptide--D-alanyl-D-alanine ligase: Dacsa_0801.
* MurAc(oyl-L-Ala-D-gamma-Glu-L-Lys-D-Ala-D-Ala)-diphospho-undecaprenol => Undecaprenyl-diphospho-N-acetylmuramoyl-(N-acetylglucosamine)-L-alanyl-gamma-D-glutamyl-L-lysyl-D-alanyl-D-alanine. MurAc(oyl-L-Ala-D-gamma-Glu-L-Lys-D-Ala-D-Ala)-diphospho-undecaprenol + UDP-N-acetyl-alpha-D-glucosamine <=> Undecaprenyl-diphospho-N-acetylmuramoyl-(N-acetylglucosamine)-L-alanyl-gamma-D-glutamyl-L-lysyl-D-alanyl-D-alanine + UDP (R05662, EC 2.4.1.227). Catalysed by UDP-N-acetylglucosamine--N-acetylmuramyl-(pentapeptide) pyrophosphoryl-undecaprenol N-acetylglucosamine transferase: Dacsa_1090.
* UDP-N-acetylmuramoyl-L-alanyl-D-glutamate => UDP-N-acetylmuramoyl-L-alanyl-gamma-D-glutamyl-meso-2,6-diaminopimelate. ATP + UDP-N-acetylmuramoyl-L-alanyl-D-glutamate + meso-2,6-Diaminoheptanedioate <=> ADP + Orthophosphate + UDP-N-acetylmuramoyl-L-alanyl-gamma-D-glutamyl-meso-2,6-diaminopimelate (R02788, EC 6.3.2.13). Catalysed by UDP-N-acetylmuramoyl-L-alanyl-D-glutamate--2,6-diaminopimelate ligase: Dacsa_3433.
* UDP-N-acetylmuramoyl-L-alanyl-gamma-D-glutamyl-meso-2,6-diaminopimelate + D-Alanyl-D-alanine => UDP-N-acetylmuramoyl-L-alanyl-D-glutamyl-6-carboxy-L-lysyl-D-alanyl-D-alanine. ATP + UDP-N-acetylmuramoyl-L-alanyl-gamma-D-glutamyl-meso-2,6-diaminopimelate + D-Alanyl-D-alanine <=> ADP + Orthophosphate + UDP-N-acetylmuramoyl-L-alanyl-D-glutamyl-6-carboxy-L-lysyl-D-alanyl-D-alanine (R04617, EC 6.3.2.10). Catalysed by UDP-N-acetylmuramoyl-tripeptide--D-alanyl-D-alanine ligase: Dacsa_0801.
* Undecaprenyl-diphospho-N-acetylmuramoyl-L-alanyl-D-glutamyl-meso-2,6-diaminopimeloyl-D-alanyl-D-alanine => Undecaprenyl-diphospho-N-acetylmuramoyl-(N-acetylglucosamine)-L-alanyl-D-glutamyl-meso-2,6-diaminopimeloyl-D-alanyl-D-alanine. Undecaprenyl-diphospho-N-acetylmuramoyl-L-alanyl-D-glutamyl-meso-2,6-diaminopimeloyl-D-alanyl-D-alanine + UDP-N-acetyl-alpha-D-glucosamine <=> Undecaprenyl-diphospho-N-acetylmuramoyl-(N-acetylglucosamine)-L-alanyl-D-glutamyl-meso-2,6-diaminopimeloyl-D-alanyl-D-alanine + UDP (R05032, EC 2.4.1.227). Catalysed by UDP-N-acetylglucosamine--N-acetylmuramyl-(pentapeptide) pyrophosphoryl-undecaprenol N-acetylglucosamine transferase: Dacsa_1090.
